Membrane Metabolism in Alteribacillus iranensis DSM 23995
Subsystem of EMBL GEMs Alteribacillus iranensis DSM 23995, a genome-scale metabolic model of Alteribacillus iranensis DSM 23995. It holds 10 reactions and 1 gene.
The model file names no subsystems; reactions are grouped by the subsystem or pathway that their identifiers have in BiGG, VMH, KEGG or MetaCyc, so a group may be only a fragment of its pathway.

1. FASm220
   3 H+ + (S)-Methylmalonyl-CoA + 2 NADPH + Arachidic acid → CO2 + CoA + H2O + 2 NADP+ + Methyl behenic acid  (cytosol)
   Genes: WP_091660882.1

2. FASm240
   3 H+ + (S)-Methylmalonyl-CoA + 2 NADPH + Methyl behenic acid → CO2 + CoA + H2O + 2 NADP+ + Dimethyl lignoceric acid  (cytosol)
   Genes: WP_091660882.1

3. FASm260
   3 H+ + (S)-Methylmalonyl-CoA + 2 NADPH + Dimethyl lignoceric acid → CO2 + CoA + H2O + 2 NADP+ + Tri-methyl hexacosanoate  (cytosol)
   Genes: WP_091660882.1

4. FASm280
   3 H+ + (S)-Methylmalonyl-CoA + 2 NADPH + Tri-methyl hexacosanoate → CO2 + CoA + H2O + 2 NADP+ + Tetra-methyl octacosanoate  (cytosol)
   Genes: WP_091660882.1

5. PDIMAS
   2 H+ + 2 Tetra-methyl octacosanoate + Phthiocerol A → 2 H2O + Phthiocerol dimycocerosate A (Mtb)  (cytosol)

6. GGLUCT2
   5 L Glutamyl L alanine → L-Alanine + 5-Oxoproline  (cytosol)

7. PREPTHS
   14 H+ + 2 Malonyl-CoA + 2 (S)-Methylmalonyl-CoA + 10 NADPH + Eicosanoyl-ACP (n-C20:0) → 2 CO2 + 4 CoA + 5 H2O + 10 NADP+ + Phthiocerol precursor bound ACP  (cytosol)

8. PREPHACPH
   H2O + Phthiocerol precursor bound ACP → Acyl carrier protein + H+ + Phthiocerol precursor  (cytosol)

9. PHTHDLS
   H+ + Phthiocerol precursor → CO2 + Phthiodolone  (cytosol)

10. PHTHS
   S-Adenosyl-L-methionine + NADPH + Phthiodolone → S-Adenosyl-L-homocysteine + NADP+ + Phthiocerol A  (cytosol)